Porphyrin metabolism - Spiroplasma phoeniceum
KEGG pathway sphh00860
Organism: Spiroplasma phoeniceum (Prokaryotes > Bacteria > Mycoplasmatota > Spiroplasma)
Genes are placed on KEGG's reference pathway by orthology. The organism may not use every step.
Class: Metabolism > Metabolism of cofactors and vitamins

Reactions:
Cob(II)yrinate a,c diamide => Adenosyl cobyrinate a,c diamide. 2 ATP + 2 Cob(II)yrinate a,c diamide + [Reduced NADPH---hemoprotein reductase] <=> 2 Triphosphate + 2 Adenosyl cobyrinate a,c diamide + [Oxidized NADPH---hemoprotein reductase] (R12184, EC 2.5.1.17). Catalysed by cob(I)alamin adenosyltransferase: SDAV_001965.
Cob(I)yrinate a,c diamide => Adenosyl cobyrinate a,c diamide. Cob(I)yrinate a,c diamide + ATP <=> Adenosyl cobyrinate a,c diamide + Triphosphate (R05220, EC 2.5.1.17). Catalysed by cob(I)alamin adenosyltransferase: SDAV_001965.
Cob(I)alamin => Cobamide coenzyme. ATP + Cob(I)alamin <=> Triphosphate + Cobamide coenzyme (R01492, EC 2.5.1.17). Catalysed by cob(I)alamin adenosyltransferase: SDAV_001965.
Cobinamide => Adenosyl cobinamide. ATP + Cobinamide <=> Triphosphate + Adenosyl cobinamide (R07268, EC 2.5.1.17). Catalysed by cob(I)alamin adenosyltransferase: SDAV_001965.
